MapMan bin: Protein biosynthesis > ribosome biogenesis > rRNA biosynthesis > post-transcriptional rRNA modification > methylation > C/D small nucleolar ribonucleoprotein (snoRNP) rRNA methylation complex
Species: Oryza alta
Database: MapMan bin assignment (PLAZA 5.0)
Identifier: 17.1.1.2.1.5
Parent bin: Protein biosynthesis > ribosome biogenesis > rRNA biosynthesis > post-transcriptional rRNA modification > methylation
Child terms with annotated genes: Protein biosynthesis > ribosome biogenesis > rRNA biosynthesis > post-transcriptional rRNA modification > methylation > C/D small nucleolar ribonucleoprotein (snoRNP) rRNA methylation complex > methyltransferase component Nop1/fibrillarin (4); Protein biosynthesis > ribosome biogenesis > rRNA biosynthesis > post-transcriptional rRNA modification > methylation > C/D small nucleolar ribonucleoprotein (snoRNP) rRNA methylation complex > snoRNP scaffold component Nop56 (3); Protein biosynthesis > ribosome biogenesis > rRNA biosynthesis > post-transcriptional rRNA modification > methylation > C/D small nucleolar ribonucleoprotein (snoRNP) rRNA methylation complex > snoRNP scaffold component Nop58 (4); Protein biosynthesis > ribosome biogenesis > rRNA biosynthesis > post-transcriptional rRNA modification > methylation > C/D small nucleolar ribonucleoprotein (snoRNP) rRNA methylation complex > component Snu13 (4); Protein biosynthesis > ribosome biogenesis > rRNA biosynthesis > post-transcriptional rRNA modification > methylation > C/D small nucleolar ribonucleoprotein (snoRNP) rRNA methylation complex > auxiliary assembly component NUFIP (2)

Protein biosynthesis > ribosome biogenesis > rRNA biosynthesis > post-transcriptional rRNA modification > methylation > C/D small nucleolar ribonucleoprotein (snoRNP) rRNA methylation complex > methyltransferase component Nop1/fibrillarin (4):
GWHGAZTO021487, GWHGAZTO032983, GWHGAZTO073101, GWHGAZTO082029

Protein biosynthesis > ribosome biogenesis > rRNA biosynthesis > post-transcriptional rRNA modification > methylation > C/D small nucleolar ribonucleoprotein (snoRNP) rRNA methylation complex > snoRNP scaffold component Nop56 (3):
- GWHGAZTO074211
- GWHGAZTO024044
- GWHGAZTO045451

Protein biosynthesis > ribosome biogenesis > rRNA biosynthesis > post-transcriptional rRNA modification > methylation > C/D small nucleolar ribonucleoprotein (snoRNP) rRNA methylation complex > snoRNP scaffold component Nop58 (4):
- GWHGAZTO024021
- GWHGAZTO024024
- GWHGAZTO074194
- GWHGAZTO074195

Protein biosynthesis > ribosome biogenesis > rRNA biosynthesis > post-transcriptional rRNA modification > methylation > C/D small nucleolar ribonucleoprotein (snoRNP) rRNA methylation complex > component Snu13 (4):
- GWHGAZTO023020
- GWHGAZTO059709
- GWHGAZTO001443
- GWHGAZTO007373

Protein biosynthesis > ribosome biogenesis > rRNA biosynthesis > post-transcriptional rRNA modification > methylation > C/D small nucleolar ribonucleoprotein (snoRNP) rRNA methylation complex > auxiliary assembly component NUFIP (2):
GWHGAZTO005635, GWHGAZTO057970
